4 hydroxyphenylacetate catabolism in Gramella forsetii KT0803
Subsystem of EMBL GEMs Gramella forsetii KT0803, a genome-scale metabolic model of Gramella forsetii KT0803. It holds 7 reactions and 2 genes.
The model file names no subsystems; reactions are grouped by the subsystem or pathway that their identifiers have in BiGG, VMH, KEGG or MetaCyc, so a group may be only a fragment of its pathway.

1. 4 hydroxyphenylacetate 3 monooxygenase FADH2 (4HOXPACMOF), EC 1.14.14.9
   Flavin adenine dinucleotide reduced + O2 + 4-Hydroxyphenylacetate => Flavin adenine dinucleotide oxidized + H2O + 3-4-Dihydroxyphenylacetate  (cytosol)

2. 3 4 dihydroxyphenylacetate 2 3 dioxygenase (DHPDO), EC 1.13.11.15
   O2 + 3-4-Dihydroxyphenylacetate => H+ + 2-Hydroxy-5-carboxymethylmuconate-Semialdehyde  (cytosol)

3. 4 carboxy 2 hydroxymuconate 6 semialdehyde dehydrogenase (CMCMSAD), EC 1.2.1.60
   H2O + Nicotinamide adenine dinucleotide + 2-Hydroxy-5-carboxymethylmuconate-Semialdehyde => 2 H+ + Nicotinamide adenine dinucleotide - reduced + 5-Carboxymethyl-2-hydroxymuconate  (cytosol)

4. 5 carboxymethyl 2 hydroxymuconate delta isomerase (CMHMI), EC 5.3.3.10
   5-Carboxymethyl-2-hydroxymuconate => 5-Carboxy-2-oxohept-3-enedioate  (cytosol)
   Genes: WP_011708918.1

5. 5 carboxy 2 oxohept 3 enedioate decarboxylation (OPTCCL)
   H+ + 5-Carboxy-2-oxohept-3-enedioate => CO2 + 2-Hydroxyhepta-2-4-dienedioate  (cytosol)
   Genes: WP_011710115.1

6. 2hh24dd hydratase (2HH24DDH)
   H2O + 2-Hydroxyhepta-2-4-dienedioate => 4-Hydroxy-2-ketopimelate  (cytosol)

7. 4h2kpi Lyase (4H2KPILY), EC 4.1.2.52
   4-Hydroxy-2-ketopimelate => Pyruvate + Succinic semialdehyde  (cytosol)

Genes: WP_011708918.1, WP_011710115.1